A KEGG organism pathway
Organism: Lactobacillus helveticus CNRZ32 (Prokaryotes > Bacteria > Bacilli > Lactobacillus)
Genes are placed on KEGG's reference pathway by orthology. The organism may not use every step.

[Reaction sequence 1]
1. D-Glucose 1-phosphate => dTDP-glucose. dTTP + D-Glucose 1-phosphate <=> Diphosphate + dTDP-glucose (R02328, EC 2.7.7.24). Catalysed by glucose-1-phosphate thymidylyltransferase: lhe_0428.
2. dTDP-glucose => dTDP-4-oxo-6-deoxy-D-glucose. dTDP-glucose <=> dTDP-4-oxo-6-deoxy-D-glucose + H2O (R06513, EC 4.2.1.46). Catalysed by dTDP-glucose 4,6-dehydratase: lhe_0427.
3. dTDP-4-oxo-6-deoxy-D-glucose <=> dTDP-4-dehydro-beta-L-rhamnose (R06514, EC 5.1.3.13). Catalysed by dTDP-4-dehydrorhamnose 3,5-epimerase: lhe_0429.
4. dTDP-4-dehydro-beta-L-rhamnose => dTDP-L-rhamnose. dTDP-L-rhamnose + NADP+ <=> dTDP-4-dehydro-beta-L-rhamnose + NADPH + H+ (R02777, EC 1.1.1.133). Catalysed by dTDP-4-dehydrorhamnose reductase: lhe_0430.

[Further reactions]
* UDP-N-acetyl-alpha-D-glucosamine <=> UDP-N-acetyl-D-mannosamine (R00420, EC 5.1.3.14). Catalysed by UDP-N-acetylglucosamine 2-epimerase (non-hydrolysing): lhe_0584.
* D-Glucose 1-phosphate <=> UDP-glucose. UTP + D-Glucose 1-phosphate <=> Diphosphate + UDP-glucose (R00289, EC 2.7.7.9). Catalysed by UTP--glucose-1-phosphate uridylyltransferase: lhe_0589, lhe_0438.
* N-Acetyl-alpha-D-glucosamine 1-phosphate => UDP-N-acetyl-alpha-D-glucosamine. UTP + N-Acetyl-alpha-D-glucosamine 1-phosphate <=> Diphosphate + UDP-N-acetyl-alpha-D-glucosamine (R00416, EC 2.7.7.23). Catalysed by bifunctional UDP-N-acetylglucosamine pyrophosphorylase / glucosamine-1-phosphate N-acetyltransferase: lhe_1852.

[Other genes on the map]
* lhe_1444: UDP-glucose 4-epimerase [K01784; EC 5.1.3.2]
* lhe_0749: mannose-6-phosphate isomerase [K01809; EC 5.3.1.8]

[Compounds on the reference map, across all species]
UDP-glucose; UDP-N-acetyl-alpha-D-glucosamine; UDP-alpha-D-galactose; D-Fructose 6-phosphate; GDP-mannose; D-Glucose 1-phosphate; CMP-N-acetylneuraminate; UDP-glucuronate; UDP-N-acetyl-D-galactosamine; N-Acetylneuraminate; D-Mannose 6-phosphate; GDP-L-fucose; CDP-glucose; UDP-D-galacturonate; D-Mannose 1-phosphate; N-Acetyl-D-mannosamine; dTDP-4-dehydro-beta-L-rhamnose; dTDP-glucose; UDP-N-acetyl-D-mannosamine; CDP-4-dehydro-6-deoxy-D-glucose; GDP-4-dehydro-6-deoxy-D-mannose; CDP-abequose; UDP-L-iduronate; GDP-6-deoxy-D-talose; GDP-6-deoxy-D-mannose; dTDP-6-deoxy-beta-L-talose; dTDP-L-rhamnose; CDP-3,6-dideoxy-D-glucose; CDP-3,6-dideoxy-D-mannose; UDP-alpha-D-galactofuranose; dTDP-4-amino-4,6-dideoxy-D-glucose; CDP-4-dehydro-3,6-dideoxy-D-glucose; dTDP-4-amino-4,6-dideoxy-D-galactose; N-Acetyl-alpha-D-glucosamine 1-phosphate; UDP-N-acetyl-2-amino-2-deoxy-D-glucuronate; UDP-2-acetamido-4-dehydro-2,6-dideoxyglucose; UDP-2-acetamido-4-amino-2,4,6-trideoxy-alpha-D-glucose; dTDP-4-acetamido-4,6-dideoxy-D-glucose; UDP-N-acetyl-D-mannosaminouronate; dTDP-D-fucose; dTDP-4-oxo-6-deoxy-D-glucose; dTDP-3-oxo-6-deoxy-D-glucose; dTDP-3-amino-3,6-dideoxy-D-glucose; UDP-N-acetyl-D-galactosaminuronic acid; CDP-4-dehydro-3,6-dideoxy-D-glucose epimer; CDP-ascarylose; UDP-2,3-diacetamido-2,3-dideoxy-alpha-D-glucuronate; UDP-2,3-diacetamido-2,3-dideoxy-alpha-D-mannuronate; UDP-2-acetamido-2,6-dideoxy-beta-L-arabino-hexos-4-ulose; dTDP-3-amino-3,6-dideoxy-alpha-D-galactopyranose; dTDP-3-dehydro-6-deoxy-alpha-D-galactopyranose; UDP-4-amino-4,6-dideoxy-N-acetyl-beta-L-altrosamine; UDP-2,4-bis(acetamido)-2,4,6-trideoxy-beta-L-altropyranose; 2,4-Bis(acetamido)-2,4,6-trideoxy-beta-L-altropyranose; Pseudaminic acid; CMP-pseudaminic acid; dTDP-3-acetamido-3,6-dideoxy-alpha-D-galactopyranose; UDP-2-acetamido-3-amino-2,3-dideoxy-alpha-D-glucuronate; UDP-2-acetamido-2-deoxy-alpha-D-ribo-hex-3-uluronate; dTDP-4-acetamido-4,6-dideoxy-alpha-D-galactose; GDP-4-dehydro-3,6-dideoxy-alpha-D-mannose; GDP-beta-L-colitose; GDP-4-amino-4,6-dideoxy-alpha-D-mannose; GDP-4-acetamido-4,6-dideoxy-alpha-D-mannose; dTDP-alpha-D-fucofuranose; UDP-2-acetamido-2,6-dideoxy-beta-L-talose; UDP-2-acetamido-2,6-dideoxy-beta-L-lyxo-4-hexulose; UDP-N-acetyl-beta-L-fucosamine; UDP-2-acetamido-2-deoxy-alpha-D-galacturonamide; UDP-2,3-dideoxy-2-acetamido-3-acetamidino-alpha-D-mannuronic acid; UDP-2-acetamido-4-(D-alanylamino)-2,4,6-trideoxy-alpha-D-glucopyranose; UDP-2-acetamido-4-(D-alanylamino)-2,4,6-trideoxy-alpha-D-mannopyranose; 2-Acetamido-4-(D-alanylamino)-2,4,6-trideoxy-D-mannopyranose; 5-N-Acetyl-7-N-(D-alanyl)-legionaminic acid; CMP-5-N-acetyl-7-N-(D-alanyl)-legionaminic acid; UDP-2,4-diacetamido-2,4,6-trideoxy-beta-L-idose; UDP-2,4-diacetamido-2,4,6-trideoxy-beta-L-gulose; 2,4-Diacetamido-2,4,6-trideoxy-beta-L-gulose; 5,7-Diacetamido-3,5,7,9-tetradeoxy-L-glycero-D-galacto-non-2-ulosonic acid; CMP-5,7-diacetamido-3,5,7,9-tetradeoxy-L-glycero-D-galacto-non-2-ulosonic acid; dTDP-3-acetamido-3,6-dideoxy-alpha-D-glucose; UDP-2-acetamido-2,6-dideoxy-beta-L-mannose; UDP-2-acetamido-2,6-dideoxy-beta-L-glucose; UDP-2-acetamido-2,6-dideoxy-alpha-D-galactose; UDP-2-acetamido-2,6-dideoxy-alpha-D-glucose; UDP-2,6-dideoxy-2-acetamidino-beta-L-galactose; UDP-4-amino-4,6-dideoxy-N-acetyl-beta-L-idosamine; GDP-N-formyl-alpha-D-perosamine; UDP-2-acetamido-4-amino-2,4,6-trideoxy-D-galactose; UDP-2-acetamido-2-deoxy-L-altruronic acid

This pathway is O-Antigen nucleotide sugar biosynthesis - Lactobacillus helveticus CNRZ32.
KEGG pathway lhv00541
Class: Metabolism > Glycan biosynthesis and metabolism

The O-antigen is a repetitive glycan polymer with a repeat unit of two to six sugar residues, and comprises the outermost and immunogenic domain of the lipopolysaccharide (map00540). Most of the sugar residues are derived from nucleotide sugars and the genes for their biosynthesis seem to be well conserved among Gram-negative bacterial species. They include UDP-sugars synthesized from Glc-1P via UDP-Glc or from GlcNAc-1P via UDP-GlcNAc, GDP-sugars synthesized from Fru-6P via GDP-Man, and dTDP-sugars and CDP-sugars synthesized from Glc-1P via dTDP-Glc and CDP-Glc, respectively. CMP-sugars are also synthesized from UDP-GlcNAc. The O-antigen nucleotide sugar biosynthesis genes often form gene clusters with glycosyltransferase genes and other processing genes such as for translocation and polymerization.

[Modules complete in this genome]
* dTDP-L-Rha biosynthesis, Glc-1P => dTDP-L-Rha (M00793)

[Related pathways]
* Amino sugar and nucleotide sugar metabolism
